A KEGG organism pathway
Organism: Candidatus Kinetoplastidibacterium stringomonadis (Prokaryotes > Bacteria > Betaproteobacteria > Kinetoplastidibacterium)
Genes are placed on KEGG's reference pathway by orthology. The organism may not use every step.

Reaction sequence 1:
Step 1: L-Glutamate => gamma-L-Glutamyl-L-cysteine. ATP + L-Glutamate + L-Cysteine <=> ADP + Orthophosphate + gamma-L-Glutamyl-L-cysteine (R00894, EC 6.3.2.2). Catalysed by glutamate---cysteine ligase: CONE_0270.
Step 2: gamma-L-Glutamyl-L-cysteine => Glutathione. ATP + gamma-L-Glutamyl-L-cysteine + Glycine <=> ADP + Orthophosphate + Glutathione (R00497, EC 6.3.2.3). Catalysed by glutathione synthase: CONE_0444.

Further reactions:
- Cys-Gly => Glycine + L-Cysteine. Cys-Gly + H2O <=> L-Cysteine + Glycine (R00899, EC 3.4.11.1, 3.4.11.2). Catalysed by leucyl aminopeptidase: CONE_0694; aminopeptidase N: CONE_0596.
- R-S-Cysteinylglycine => S-Substituted L-cysteine + Glycine. R-S-Cysteinylglycine + H2O <=> S-Substituted L-cysteine + Glycine (R04951, EC 3.4.11.1, 3.4.11.2). Catalysed by leucyl aminopeptidase: CONE_0694; aminopeptidase N: CONE_0596.

The pathway described above: Glutathione metabolism - Candidatus Kinetoplastidibacterium stringomonadis
KEGG pathway kon00480
Class: Metabolism > Metabolism of other amino acids

Modules complete in this genome:
- Glutathione biosynthesis, glutamate => glutathione (M00118)
